UDP-N-acetyl-alpha-D-glucosamine biosynthesis in Sphaerisporangium rubeum

Class: Nucleotide-sugar biosynthesis. Proteins placed by automatic annotation (unreviewed entries).

Sub-pathway: UDP-N-acetyl-alpha-D-glucosamine from N-acetyl-alpha-D-glucosamine 1-phosphate
Step 1 of 1: UDP-N-acetylglucosamine diphosphorylase (EC 2.7.7.23); glucosamine-1-phosphate N-acetyltransferase (EC 2.3.1.157). Genes: glmU (BJ992_005827, A0A7X0IJL1)
  N-acetyl-alpha-D-glucosamine 1-phosphate + UTP + H(+) = UDP-N-acetyl-alpha-D-glucosamine + diphosphate [RHEA:13509]
  alpha-D-glucosamine 1-phosphate + acetyl-CoA = N-acetyl-alpha-D-glucosamine 1-phosphate + CoA + H(+) [RHEA:13725]
